L-methionine biosynthesis via de novo pathway in Streptomyces solincola

Class: Amino-acid biosynthesis. Proteins placed by automatic annotation (unreviewed entries).

Sub-pathway: L-homoserine from L-aspartate
Step 1 of 3: aspartate kinase (EC 2.7.2.4). Genes: C6N75_19780 (A0A2S9PSY1)
  L-aspartate + ATP = 4-phospho-L-aspartate + ADP [RHEA:23776]
Step 2 of 3: aspartate-semialdehyde dehydrogenase (EC 1.2.1.11). Genes: asd (C6N75_13280, A0A2S9PWE3)
  L-aspartate 4-semialdehyde + phosphate + NADP(+) = 4-phospho-L-aspartate + NADPH + H(+) [RHEA:24284]
Step 3 of 3: homoserine dehydrogenase (EC 1.1.1.3). Genes: C6N75_08090 (A0A2S9PZ85)
  L-homoserine + NAD(+) = L-aspartate 4-semialdehyde + NADH + H(+) [RHEA:15757]
  L-homoserine + NADP(+) = L-aspartate 4-semialdehyde + NADPH + H(+) [RHEA:15761]

Sub-pathway: L-methionine from L-homocysteine (MetE route)
Step 1 of 1: 5-methyltetrahydropteroyltriglutamate--homocysteine S-methyltransferase (EC 2.1.1.14). Genes: metE (C6N75_21725, A0A2S9PRZ6)
  5-methyltetrahydropteroyltri-L-glutamate + L-homocysteine = tetrahydropteroyltri-L-glutamate + L-methionine [RHEA:21196]

Sub-pathway: L-methionine from L-homocysteine (MetH route)
Step 1 of 1: methionine synthase (EC 2.1.1.13). Genes: metH (C6N75_19755, A0A2S9PSZ9)
  (6S)-5-methyl-5,6,7,8-tetrahydrofolate + L-homocysteine = (6S)-5,6,7,8-tetrahydrofolate + L-methionine [RHEA:11172]
